FMN biosynthesis in Coriobacterium glomerans PW2

Class: Cofactor biosynthesis. Proteins placed by automatic annotation (unreviewed entries).

Sub-pathway: FMN from riboflavin (ATP route)
Step 1 of 1: riboflavin kinase (EC 2.7.1.26); FAD synthase (EC 2.7.7.2). Genes: Corgl_1039 (F2N9P4)
  riboflavin + ATP = FMN + ADP + H(+) [RHEA:14357]
  FMN + ATP + H(+) = FAD + diphosphate [RHEA:17237]
